EMBL GEMs Lactobacillus kullabergensis Biut2: Valine, leucine, and isoleucine metabolism
Organism: Lactobacillus kullabergensis Biut2
4 reactions and 1 gene.
The model file names no subsystems; reactions are grouped by the subsystem or pathway that their identifiers have in BiGG, VMH, KEGG or MetaCyc, so a group may be only a fragment of its pathway.

1. Isoleucine transaminase (ILETA), EC 2.6.1.42
   2-Oxoglutarate + L-Isoleucine ⇌ (S)-3-Methyl-2-oxopentanoate + L-Glutamate  (cytosol)
   Genes: WP_045928823.1

2. Leucine transaminase (LEUTA), EC 2.6.1.67
   2-Oxoglutarate + L-Leucine ⇌ 4-Methyl-2-oxopentanoate + L-Glutamate  (cytosol)
   Genes: WP_045928823.1

3. L leucine dehydrogenase (LLEUDr), EC 1.4.1.9
   H2O + L-Leucine + Nicotinamide adenine dinucleotide ⇌ 4-Methyl-2-oxopentanoate + H+ + Nicotinamide adenine dinucleotide - reduced + Ammonium  (cytosol)

4. Valine transaminase (VALTA), EC 2.6.1.6
   2-Oxoglutarate + L-Valine ⇌ 3-Methyl-2-oxobutanoate + L-Glutamate  (cytosol)
   Genes: WP_045928823.1